A KEGG organism pathway
Organism: Caldithrix abyssi (Prokaryotes > Bacteria > Calditrichota > Caldithrix)
Genes are placed on KEGG's reference pathway by orthology. The organism may not use every step.

## Reaction sequence 1
Step 1: Acetyl-CoA + Oxaloacetate <=> Citrate. Citrate + CoA <=> Acetyl-CoA + H2O + Oxaloacetate (R00351, EC 2.3.3.1). Catalysed by citrate synthase: Cabys_22.
Step 2: Citrate <=> Isocitrate. Citrate <=> cis-Aconitate + H2O (R01325, EC 4.2.1.3). Catalysed by aconitate hydratase A / 2-methylisocitrate dehydratase: Cabys_82. Then: Isocitrate <=> cis-Aconitate + H2O (R01900, EC 4.2.1.3). Catalysed by aconitate hydratase A / 2-methylisocitrate dehydratase: Cabys_82. Alternatively: Citrate <=> Isocitrate (R01324, EC 4.2.1.3). Catalysed by aconitate hydratase A / 2-methylisocitrate dehydratase: Cabys_82.
Step 3: Isocitrate => 2-Oxoglutarate. Isocitrate + NADP+ <=> Oxalosuccinate + NADPH + H+ (R01899, EC 1.1.1.42). Catalysed by isocitrate dehydrogenase: Cabys_1777. Then: Oxalosuccinate <=> 2-Oxoglutarate + CO2 (R00268, EC 1.1.1.42). Catalysed by isocitrate dehydrogenase: Cabys_1777. Alternatively: Isocitrate + NADP+ <=> 2-Oxoglutarate + CO2 + NADPH + H+ (R00267, EC 1.1.1.42). Catalysed by isocitrate dehydrogenase: Cabys_1777. Alternatively: Isocitrate + NAD+ <=> 2-Oxoglutarate + CO2 + NADH + H+ (R00709, EC 1.1.1.41). Catalysed by isocitrate dehydrogenase (NAD+): Cabys_2633, Cabys_3783.
Step 4: 2-Oxoglutarate + Enzyme N6-(lipoyl)lysine => [Dihydrolipoyllysine-residue succinyltransferase] S-succinyldihydrolipoyllysine. 2-Oxoglutarate + Thiamin diphosphate <=> 3-Carboxy-1-hydroxypropyl-ThPP + CO2 (R00621, EC 1.2.4.2). Catalysed by 2-oxoglutarate dehydrogenase E1 component: Cabys_1911. Then: 3-Carboxy-1-hydroxypropyl-ThPP + Enzyme N6-(lipoyl)lysine <=> [Dihydrolipoyllysine-residue succinyltransferase] S-succinyldihydrolipoyllysine + Thiamin diphosphate (R03316, EC 1.2.4.2). Catalysed by 2-oxoglutarate dehydrogenase E1 component: Cabys_1911. Alternatively: 2-Oxoglutarate + Enzyme N6-(lipoyl)lysine <=> [Dihydrolipoyllysine-residue succinyltransferase] S-succinyldihydrolipoyllysine + CO2 (R01700, EC 1.2.4.2). Catalysed by 2-oxoglutarate dehydrogenase E1 component: Cabys_1911.
Step 5: [Dihydrolipoyllysine-residue succinyltransferase] S-succinyldihydrolipoyllysine <=> Succinyl-CoA + Enzyme N6-(dihydrolipoyl)lysine. Succinyl-CoA + Enzyme N6-(dihydrolipoyl)lysine <=> CoA + [Dihydrolipoyllysine-residue succinyltransferase] S-succinyldihydrolipoyllysine (R02570, EC 2.3.1.61). Catalysed by 2-oxoglutarate dehydrogenase E2 component (dihydrolipoamide succinyltransferase): Cabys_1912, Cabys_3507.
Step 6: Enzyme N6-(dihydrolipoyl)lysine <=> Enzyme N6-(lipoyl)lysine. Enzyme N6-(dihydrolipoyl)lysine + NAD+ <=> Enzyme N6-(lipoyl)lysine + NADH + H+ (R07618, EC 1.8.1.4). Catalysed by dihydrolipoyl dehydrogenase: Cabys_3799, Cabys_78.
  Alternative to steps 4-5: 2-Oxoglutarate <=> Succinyl-CoA. 2 Reduced ferredoxin + Succinyl-CoA + CO2 + 2 H+ <=> 2 Oxidized ferredoxin + 2-Oxoglutarate + CoA (R01197, EC 1.2.7.11, 1.2.7.3). Catalysed by 2-oxoglutarate/2-oxoacid ferredoxin oxidoreductase subunit alpha: Cabys_1703; 2-oxoglutarate/2-oxoacid ferredoxin oxidoreductase subunit beta: Cabys_1704.
Step 7: Succinyl-CoA <=> Succinate. ATP + Succinate + CoA <=> ADP + Orthophosphate + Succinyl-CoA (R00405, EC 6.2.1.5). Catalysed by succinyl-CoA synthetase alpha subunit: Cabys_3467; succinyl-CoA synthetase beta subunit: sucC (Cabys_3468).
Step 8: Succinate <=> Fumarate. Quinone + Succinate <=> Hydroquinone + Fumarate (R02164, EC 1.3.5.1). Catalysed by succinate dehydrogenase flavoprotein subunit: Cabys_4074; succinate dehydrogenase iron-sulfur subunit: Cabys_4075; succinate dehydrogenase cytochrome b subunit: Cabys_4073.
Step 9: Fumarate <=> (S)-Malate. (S)-Malate <=> Fumarate + H2O (R01082, EC 4.2.1.2). Catalysed by fumarate hydratase, class I: Cabys_173; fumarate hydratase subunit beta: Cabys_172; fumarate hydratase, class II: fumC (Cabys_171).
Step 10: (S)-Malate <=> Oxaloacetate. (S)-Malate + NAD+ <=> Oxaloacetate + NADH + H+ (R00342, EC 1.1.1.37). Catalysed by malate dehydrogenase: mdh (Cabys_3850).

## Reaction sequence 2
Step 1: Pyruvate + Thiamin diphosphate => 2-(alpha-Hydroxyethyl)thiamine diphosphate. Pyruvate + Thiamin diphosphate <=> 2-(alpha-Hydroxyethyl)thiamine diphosphate + CO2 (R00014, EC 1.2.4.1). Catalysed by pyruvate dehydrogenase E1 component: Cabys_3801.
Step 2: 2-(alpha-Hydroxyethyl)thiamine diphosphate + Enzyme N6-(lipoyl)lysine <=> [Dihydrolipoyllysine-residue acetyltransferase] S-acetyldihydrolipoyllysine + Thiamin diphosphate (R03270, EC 1.2.4.1). Catalysed by pyruvate dehydrogenase E1 component: Cabys_3801.
Step 3: [Dihydrolipoyllysine-residue acetyltransferase] S-acetyldihydrolipoyllysine <=> Acetyl-CoA + Enzyme N6-(dihydrolipoyl)lysine. Acetyl-CoA + Enzyme N6-(dihydrolipoyl)lysine <=> CoA + [Dihydrolipoyllysine-residue acetyltransferase] S-acetyldihydrolipoyllysine (R02569, EC 2.3.1.12). Catalysed by pyruvate dehydrogenase E2 component (dihydrolipoyllysine-residue acetyltransferase): Cabys_3800.
  Alternative to steps 1-3: Pyruvate => Acetyl-CoA. Pyruvate + CoA + NAD+ <=> Acetyl-CoA + CO2 + NADH + H+ (R00209, EC 1.2.1.104). Catalysed by pyruvate dehydrogenase E1 component: Cabys_3801; dihydrolipoyl dehydrogenase: Cabys_3799, Cabys_78; pyruvate dehydrogenase E2 component (dihydrolipoyllysine-residue acetyltransferase): Cabys_3800. Alternatively: 2 Reduced ferredoxin + Acetyl-CoA + CO2 + 2 H+ <=> 2 Oxidized ferredoxin + Pyruvate + CoA (R01196, EC 1.2.7.1, 1.2.7.11). Catalysed by 2-oxoglutarate/2-oxoacid ferredoxin oxidoreductase subunit alpha: Cabys_1703; 2-oxoglutarate/2-oxoacid ferredoxin oxidoreductase subunit beta: Cabys_1704; pyruvate-ferredoxin/flavodoxin oxidoreductase: Cabys_262. Alternatively: Pyruvate + CoA + Oxidized flavodoxin <=> Acetyl-CoA + CO2 + Reduced flavodoxin (R10866, EC 1.2.8.1). Catalysed by pyruvate-ferredoxin/flavodoxin oxidoreductase: Cabys_262.
Step 4: Enzyme N6-(dihydrolipoyl)lysine <=> Enzyme N6-(lipoyl)lysine. Reaction R07618 (Cabys_3799, Cabys_78), as in step 6 of reaction sequence 1.

## Further reactions
  Oxaloacetate => Phosphoenolpyruvate. ATP + Oxaloacetate <=> ADP + Phosphoenolpyruvate + CO2 (R00341, EC 4.1.1.49). Catalysed by phosphoenolpyruvate carboxykinase (ATP): Cabys_2585, pckA (Cabys_267).

The pathway described above: Citrate cycle (TCA cycle) - Caldithrix abyssi
KEGG pathway caby00020
Class: Metabolism > Carbohydrate metabolism

## Modules complete in this genome
  Citrate cycle, first carbon oxidation, oxaloacetate => 2-oxoglutarate (M00010)
  Citrate cycle, second carbon oxidation, 2-oxoglutarate => oxaloacetate (M00011)
  Gluconeogenesis, oxaloacetate => fructose-6P (M00003)
  Citrate cycle (TCA cycle, Krebs cycle) (M00009)
  Pyruvate oxidation, pyruvate => acetyl-CoA (M00307)
